One subsystem of EMBL GEMs Desulfuromusa kysingii DSM 7343, a genome-scale metabolic model of Desulfuromusa kysingii DSM 7343: 62 reactions and 2 genes.
The model file names no subsystems; reactions are grouped by the subsystem or pathway that their identifiers have in BiGG, VMH, KEGG or MetaCyc, so a group may be only a fragment of its pathway.

1. LalaDgluMdap (tripeptide) transport via diffusion (extracellular to periplasm)
   L-alanine-D-glutamate-meso-2,6-diaminoheptanedioate [extracellular space] <=> L-alanine-D-glutamate-meso-2,6-diaminoheptanedioate [periplasm]

2. LalaDgluMdapDala (pentapeptide) transport via diffusion (extracellular to periplasm)
   L-alanine-D-glutamate-meso-2,6-diaminoheptanedioate-D-alanine [extracellular space] <=> L-alanine-D-glutamate-meso-2,6-diaminoheptanedioate-D-alanine [periplasm]

3. Acetate transport via diffusion (extracellular to periplasm)
   Acetate [extracellular space] <=> Acetate [periplasm]
   Genes: WP_092345522.1 or WP_092349100.1

4. GlcNAc-anhMurNAc transport via diffusion (extracellular to periplasm)
   N-Acetyl-D-glucosamine(anhydrous)N-Acetylmuramic acid [extracellular space] <=> N-Acetyl-D-glucosamine(anhydrous)N-Acetylmuramic acid [periplasm]

5. Arsenite transport via diffusion (extracellular to periplasm)
   Arsenite [extracellular space] <=> Arsenite [periplasm]

6. L-aspartate transport via diffusion (extracellular to periplasm)
   L-Aspartate [extracellular space] <=> L-Aspartate [periplasm]

7. Butyrate transport via diffusion (extracellular to periplasm)
   Butyrate (n-C4:0) [extracellular space] <=> Butyrate (n-C4:0) [periplasm]
   Genes: WP_092345522.1 or WP_092349100.1

8. Calcium (Ca+2) transport via diffusion (extracellular to periplasm), EC 3.6.3.8
   Calcium [extracellular space] <=> Calcium [periplasm]
   Genes: WP_092345522.1 or WP_092349100.1

9. Cadmium (Cd+2) transport via diffusion (extracellular to periplasm)
   Cadmium [extracellular space] <=> Cadmium [periplasm]
   Genes: WP_092345522.1 or WP_092349100.1

10. L-Cysteinylglycine transport via diffusion (extracellular to periplasm)
   Cys-Gly [extracellular space] <=> Cys-Gly [periplasm]

11. Choline transport via diffusion (extracellular to periplasm)
   Choline [extracellular space] <=> Choline [periplasm]

12. Chloride (Cl-1) transport via diffusion (extracellular to periplasm)
   Chloride [extracellular space] <=> Chloride [periplasm]
   Genes: WP_092345522.1 or WP_092349100.1

13. CO2 transport via diffusion (extracellular to periplasm)
   CO2 [extracellular space] <=> CO2 [periplasm]
   Genes: WP_092345522.1 or WP_092349100.1

14. Cobalt (Co+2) transport via diffusion (extracellular to periplasm)
   Co2+ [extracellular space] <=> Co2+ [periplasm]
   Genes: WP_092345522.1 or WP_092349100.1

15. Copper (Cu+2) transport via diffusion (extracellular to periplasm)
   Cu2+ [extracellular space] <=> Cu2+ [periplasm]
   Genes: WP_092345522.1 or WP_092349100.1

16. D-Alanine transport via diffusion (extracellular to periplasm)
   D-Alanine [extracellular space] <=> D-Alanine [periplasm]

17. Decanoate transport via diffusion (extracellular to periplasm)
   Decanoate (n-C10:0) [extracellular space] <=> Decanoate (n-C10:0) [periplasm]

18. Ethanol transport via diffusion (extracellular to periplasm)
   Ethanol [extracellular space] <=> Ethanol [periplasm]
   Genes: WP_092345522.1 or WP_092349100.1

19. Iron (II) transport via diffusion (extracellular to periplasm)
   Fe2+ [extracellular space] <=> Fe2+ [periplasm]
   Genes: WP_092345522.1 or WP_092349100.1

20. Iron (III) transport via diffusion (extracellular to periplasm)
   Fe3+ [extracellular space] <=> Fe3+ [periplasm]
   Genes: WP_092345522.1 or WP_092349100.1

21. Formate transport via diffusion (extracellular to periplasm)
   Formate [extracellular space] <=> Formate [periplasm]
   Genes: WP_092345522.1 or WP_092349100.1

22. Glycero-3-phosphocholine transport via diffusion (extracellular to periplasm)
   Sn-Glycero-3-phosphocholine [extracellular space] <=> Sn-Glycero-3-phosphocholine [periplasm]

23. D-gluconate transport via diffusion (extracellular to periplasm)
   D-Gluconate [extracellular space] <=> D-Gluconate [periplasm]

24. Glucose transport via diffusion (extracellular to periplasm)
   D-Glucose [extracellular space] <=> D-Glucose [periplasm]

25. D-glucuronat transport via diffusion (extracellular to periplasm)
   D-Glucuronate [extracellular space] <=> D-Glucuronate [periplasm]
   Genes: WP_092345522.1 or WP_092349100.1

26. Glycerol transport via diffusion (extracellular to periplasm)
   Glycerol [extracellular space] <=> Glycerol [periplasm]
   Genes: WP_092345522.1 or WP_092349100.1

27. Glycine transport via diffusion (extracellular to periplasm)
   Glycine [extracellular space] <=> Glycine [periplasm]

28. H2O transport via diffusion (extracellular to periplasm)
   H2O [extracellular space] <=> H2O [periplasm]
   Genes: WP_092345522.1 or WP_092349100.1 (can also be spontaneous)

29. Hydrogen transport via diffusion (extracellular to periplasm)
   H2 [extracellular space] <=> H2 [periplasm]
   Genes: WP_092345522.1 or WP_092349100.1

30. L-histidine transport via diffusion (extracellular to periplasm)
   L-Histidine [extracellular space] <=> L-Histidine [periplasm]

31. Proton transport via diffusion (extracellular to periplasm)
   H+ [extracellular space] <=> H+ [periplasm]
   Genes: WP_092345522.1 or WP_092349100.1

32. Hexanoate transport via diffusion (extracellular to periplasm)
   Hexanoate (n-C6:0) [extracellular space] <=> Hexanoate (n-C6:0) [periplasm]

33. Hypoxanthine transport via diffusion (extracellular to periplasm)
   Hypoxanthine [extracellular space] <=> Hypoxanthine [periplasm]
   Genes: WP_092345522.1 or WP_092349100.1

34. L-isoleucine transport via diffusion (extracellular to periplasm)
   L-Isoleucine [extracellular space] <=> L-Isoleucine [periplasm]
   Genes: WP_092345522.1 or WP_092349100.1

35. Potassium transport via diffusion (extracellular to periplasm)
   Potassium [extracellular space] <=> Potassium [periplasm]
   Genes: WP_092345522.1 or WP_092349100.1

36. L-leucine transport via diffusion (extracellular to periplasm)
   L-Leucine [extracellular space] <=> L-Leucine [periplasm]
   Genes: WP_092345522.1 or WP_092349100.1

37. L-lysine transport via diffusion (extracellular to periplasm)
   L-Lysine [extracellular space] <=> L-Lysine [periplasm]
   Genes: WP_092345522.1 or WP_092349100.1

38. Malate transport via diffusion (extracellular to periplasm)
   L-Malate [extracellular space] <=> L-Malate [periplasm]

39. Methanol transport via diffusion (extracellular to periplasm)
   Methanol [extracellular space] <=> Methanol [periplasm]
   Genes: WP_092345522.1 or WP_092349100.1

40. L-methionine transport via diffusion (extracellular to periplasm)
   L-Methionine [extracellular space] <=> L-Methionine [periplasm]

41. Magnesium (Mg+2) transport via diffusion (extracellular to periplasm)
   Magnesium [extracellular space] <=> Magnesium [periplasm]
   Genes: WP_092345522.1 or WP_092349100.1

42. Manganese (Mn+2) transport via diffusion (extracellular to periplasm)
   Mn2+ [extracellular space] <=> Mn2+ [periplasm]
   Genes: WP_092345522.1 or WP_092349100.1

43. Molybdate transport via diffusion (extracellular to periplasm)
   Molybdate [extracellular space] <=> Molybdate [periplasm]
   Genes: WP_092345522.1 or WP_092349100.1

44. Sodium transport via diffusion (extracellular to periplasm)
   Sodium [extracellular space] <=> Sodium [periplasm]
   Genes: WP_092345522.1 or WP_092349100.1

45. Ammonia transport via diffusion (extracellular to periplasm)
   Ammonium [extracellular space] <=> Ammonium [periplasm]
   Genes: WP_092345522.1 or WP_092349100.1 (can also be spontaneous)

46. Nickel transport via diffusion (extracellular to periplasm)
   Nickel [extracellular space] <=> Nickel [periplasm]
   Genes: WP_092345522.1 or WP_092349100.1

47. Nitrite transport via diffusion (extracellular to periplasm)
   Nitrite [extracellular space] <=> Nitrite [periplasm]
   Genes: WP_092345522.1 or WP_092349100.1

48. Nitrate transport via diffusion (extracellular to periplasm)
   Nitrate [extracellular space] <=> Nitrate [periplasm]
   Genes: WP_092345522.1 or WP_092349100.1

49. Octanoate transport via diffusion (extracellular to periplasm)
   Octanoate (n-C8:0) [extracellular space] <=> Octanoate (n-C8:0) [periplasm]

50. Phosphate transport via diffusion (extracellular to periplasm)
   Phosphate [extracellular space] <=> Phosphate [periplasm]
   Genes: WP_092345522.1 or WP_092349100.1

51. Propionate transport via diffusion
   Propionate (n-C3:0) [extracellular space] <=> Propionate (n-C3:0) [periplasm]
   Genes: WP_092345522.1 or WP_092349100.1

52. L-Prolinylglycine transport via diffusion (extracellular to periplasm)
   L-Prolinylglycine [extracellular space] <=> L-Prolinylglycine [periplasm]

53. L-proline transport via diffusion (extracellular to periplasm)
   L-Proline [extracellular space] <=> L-Proline [periplasm]

54. Putrescine transport via diffusion (extracellular to periplasm)
   Putrescine [extracellular space] <=> Putrescine [periplasm]

55. Pyruvate transport via diffusion (extracellular to periplasm)
   Pyruvate [extracellular space] <=> Pyruvate [periplasm]
   Genes: WP_092345522.1 or WP_092349100.1

56. Ribose transport via diffusion (extracellular to periplasm)
   D-Ribose [extracellular space] <=> D-Ribose [periplasm]

57. Sulfate transport via diffusion (extracellular to periplasm)
   Sulfate [extracellular space] <=> Sulfate [periplasm]
   Genes: WP_092345522.1 or WP_092349100.1

58. Succinate transport via diffusion (extracellular to periplasm)
   Succinate [extracellular space] <=> Succinate [periplasm]

59. Taurine transport via diffusion (extracellular to periplasm)
   Taurine [extracellular space] <=> Taurine [periplasm]
   Genes: WP_092345522.1 or WP_092349100.1

60. L-threonine transport via diffusion (extracellular to periplasm)
   L-Threonine [extracellular space] <=> L-Threonine [periplasm]

61. L-valine transport via diffusion (extracellular to periplasm)
   L-Valine [extracellular space] <=> L-Valine [periplasm]
   Genes: WP_092345522.1 or WP_092349100.1

62. Zinc (Zn+2) transport via diffusion (extracellular to periplasm)
   Zinc [extracellular space] <=> Zinc [periplasm]
   Genes: WP_092345522.1 or WP_092349100.1

Subsystem: Transport, Outer Membrane Porin